Organism: Trifolium pratense
Source: MapMan bin assignment (PLAZA 5.0)

Genes assigned to this bin (1):
- TPR.G36996

MapMan bin: External stimuli response > pathogen > effector-triggered immunity (ETI) network > immunity suppressor protein (SOBER/TIPSY)
Identifier: 26.9.2.6
Parent bin: External stimuli response > pathogen > effector-triggered immunity (ETI) network
